D-alanine biosynthesis in Longilinea arvoryzae

Class: Amino-acid biosynthesis. Proteins placed by automatic annotation (unreviewed entries).

Sub-pathway: D-alanine from L-alanine
Step 1 of 1: alanine racemase (EC 5.1.1.1). Genes: LARV_03868 (A0A0K8MZK0), LARV_00162 (A0A0S7BF63)
  L-alanine = D-alanine [RHEA:20249]
